Aminosugar metabolism in Staphylococcus xylosus DMB3 Bh1
Subsystem of AGORA2 Staphylococcus xylosus DMB3 Bh1, a genome-scale metabolic model of Staphylococcus xylosus DMB3 Bh1, version 2.01. It holds 16 reactions and 19 genes.

reaction | equation | compartment | EC | gene rule | PMID
N-Acetylneuraminate lyase | N-acetylneuraminate -> N-acetyl-D-mannosamine + Pyruvate | cytosol | 4.1.3.3 | g.245259.CDS.268 or g.245259.CDS.268 | -
N-Acetyl-D-Mannosamine Kinase | N-acetyl-D-mannosamine + ATP -> N-acetyl-D-mannosamine 6-phosphate(2-) + ADP + proton | cytosol | 2.7.1.60 | g.245259.CDS.178 | -
N-acetylmannosamine 6-phosphate epimerase | N-acetyl-D-mannosamine 6-phosphate(2-) <-> N-acetyl-D-glucosamine 6-phosphate(2-) | cytosol | 5.1.3.9 | g.245259.CDS.388 | -
Phosphoacetylglucosamine Mutase | N-acetyl-D-glucosamine 6-phosphate(2-) <-> N-Acetyl-D-glucosamine 1-phosphate | cytosol | 5.4.2.3 | g.245259.CDS.840 | -
UDP-N-Acetylglucosamine Diphosphorylase | N-Acetyl-D-glucosamine 1-phosphate + proton + UTP -> Diphosphate + UDP-N-acetyl-alpha-D-glucosamine(2-) | cytosol | 2.7.7.23 | (g.245259.CDS.2261 and g.245259.CDS.2261) or g.245259.CDS.960 | -
UDP-N-acetylglucosamine 2-epimerase | UDP-N-acetyl-alpha-D-glucosamine(2-) <-> UDP-N-acetyl-D-mannosamine | cytosol | 5.1.3.14 | g.245259.CDS.2137 or g.245259.CDS.212 | -
beta-1,4-N-acetylmannosaminyltransferase | UDP-N-acetyl-D-mannosamine + Undecaprenyl diphospho N-acetyl-glucosamine <-> N-Acetyl-beta-D-mannosaminyl-1,4-N-acetyl-D- glucosaminyldiphosphoundecaprenol + proton + UDP | cytosol | 2.4.1.187 | g.245259.CDS.2241 | -
UDP-N-acetyl-D-glucosamine 2-epimerase (Hydrolysis) | Water + UDP-N-acetyl-alpha-D-glucosamine(2-) <-> N-acetyl-D-mannosamine + proton + UDP | cytosol | 3.2.1.183, 5.1.3.14, 5.1.3.7 | g.245259.CDS.2137 or g.245259.CDS.212 | -
UDP-N-Acetylglucosamine 4-Epimerase | UDP-N-acetyl-alpha-D-glucosamine(2-) <-> UDP-N-acetyl-D-galactosamine(2-) | cytosol | 5.1.3.7 | g.245259.CDS.871 | -
UDP-N-acetylglucosamine 1-carboxyvinyltransferase (EC 2.5.1.7) | Phosphoenolpyruvate + UDP-N-acetyl-alpha-D-glucosamine(2-) <-> hydrogenphosphate + UDP-N-acetyl-3-O-(1-carboxyvinyl)-D-glucosamine | cytosol | 2.5.1.7 | g.245259.CDS.19 or g.245259.CDS.905 | -
N-Acetylglucosamine-6-Phosphate Deacetylase | N-acetyl-D-glucosamine 6-phosphate(2-) + Water -> Acetate + D-Glucosamine 6-phosphate | cytosol | 3.5.1.25 | g.245259.CDS.1594 | -
Glucosamine-6-Phosphate Deaminase | D-Glucosamine 6-phosphate + Water -> D-Fructose 6-phosphate + Ammonium | cytosol | 3.5.99.6 | g.245259.CDS.2285 or g.245259.CDS.898 | -
Glutamine-Fructose-6-Phosphate Transaminase | D-Fructose 6-phosphate + L-glutamine -> D-Glucosamine 6-phosphate + L-glutamate | cytosol | 2.6.1.16 | g.245259.CDS.845 | -
Hexosaminidase | N,N-diacetylchitobiose + Water <-> 2 N-acetyl-D-glucosamine | cytosol | 3.2.1.52 | g.245259.CDS.507 | -
CDPglucose 4,6-hydro-lyase | CDPglucose -> CDP-4-dehydro-6-deoxy-D-glucose + Water | cytosol | 4.2.1.45 | g.245259.CDS.761 | -
Hexokinase (D-Glucosamine:ATP) | ATP + D-Glucosamine -> ADP + D-Glucosamine 6-phosphate + proton | cytosol | 2.7.1.1, 2.7.1.8 | g.245259.CDS.409 | -

Genes: g.245259.CDS.840, g.245259.CDS.268, g.245259.CDS.1594, g.245259.CDS.507, g.245259.CDS.388, g.245259.CDS.178, g.245259.CDS.761, g.245259.CDS.2285, g.245259.CDS.898, g.245259.CDS.845, g.245259.CDS.409, g.245259.CDS.2241, g.245259.CDS.2137, g.245259.CDS.212, g.245259.CDS.871, g.245259.CDS.19, g.245259.CDS.905, g.245259.CDS.2261, g.245259.CDS.960